Organism: Alloalcanivorax dieselolei B5. Proteins placed by automatic annotation (unreviewed entries).

Member. Genes: B5T_00926 (K0C9K6)
  apo-[peptidyl-carrier protein] + CoA = holo-[peptidyl-carrier protein] + adenosine 3',5'-bisphosphate + H(+) [RHEA:46228]
  apo-[aryl-carrier protein] + CoA = holo-[aryl-carrier protein] + adenosine 3',5'-bisphosphate + H(+) [RHEA:48404]

Pathway: enterobactin biosynthesis (siderophore biosynthesis) in Alloalcanivorax dieselolei B5.
